Pyridoxine 5'-phosphate biosynthesis in Cepphus grylle

Class: Cofactor biosynthesis. Proteins placed by automatic annotation (unreviewed entries).

Sub-pathway: pyridoxine 5'-phosphate from D-erythrose 4-phosphate
Step 3 of 5: phosphoserine transaminase (EC 2.6.1.52). Genes: Psat1 (CEPGRY_R05767, A0A7L3S6A6)
  O-phospho-L-serine + 2-oxoglutarate = 3-phosphooxypyruvate + L-glutamate [RHEA:14329]
